A KEGG organism pathway
Organism: Octadecabacter temperatus (Prokaryotes > Bacteria > Alphaproteobacteria > Octadecabacter)
Projected from a reference pathway through KEGG orthologs, so not all of it need apply to this organism.

[Genes]
  nudC (OSB_28340): NADH pyrophosphatase [K03426; EC 3.6.1.22]
  OSB_07860: Malonyl-CoA decarboxylase (MCD) [K01578; EC 4.1.1.9]
  OSB_08310: Soluble hydrogenase 42 kDa subunit [K00830; EC 2.6.1.44, 2.6.1.45, 2.6.1.51]
  icd_1 (OSB_03930): Isocitrate dehydrogenase [NADP] [K00031; EC 1.1.1.42]
  icd_2 (OSB_13380): Isocitrate dehydrogenase [NADP] [K00031; EC 1.1.1.42]
  sodB (OSB_12730): Superoxide dismutase [K04564; EC 1.15.1.1]

Name of this pathway: Peroxisome - Octadecabacter temperatus
KEGG pathway otm04146
Class: Cellular Processes > Transport and catabolism

Peroxisomes are essential organelles that play a key role in redox signalling and lipid homeostasis. They contribute to many crucial metabolic processes such as fatty acid oxidation, biosynthesis of ether lipids and free radical detoxification. The biogenesis of peroxisomes starts with the early peroxins PEX3, PEX16 and PEX19 and proceeds via several steps. The import of membrane proteins into peroxisomes needs PEX19 for recognition, targeting and insertion via docking at PEX3. Matrix proteins in the cytosol are recognized by peroxisomal targeting signals (PTS) and transported to the docking complex at the peroxisomal membrane. Peroxisomes' deficiencies lead to severe and often fatal inherited peroxisomal disorders (PD). PDs are usually classified in two groups. The first group is disorders of peroxisome biogenesis which include Zellweger syndrome, and the second group is single peroxisomal enzyme deficiencies.
